Methionine Metabolism in Mariniradius saccharolyticus AK6
Subsystem of EMBL GEMs Mariniradius saccharolyticus AK6, a genome-scale metabolic model of Mariniradius saccharolyticus AK6. It holds 19 reactions and 18 genes.
The model file names no subsystems; reactions are grouped by the subsystem or pathway that their identifiers have in BiGG, VMH, KEGG or MetaCyc, so a group may be only a fragment of its pathway.

- S-Adenosyl-L-homocysteine + H2O <-> Adenosine + L-Homocysteine in the cytosol. Adenosylhomocysteinase (EC 3.3.1.1), encoded by WP_040479930.1.
- L-Homocysteine + L-Serine -> L-Cystathionine + H2O in the cytosol. Cystathionine beta synthase (EC 4.2.1.22), encoded by WP_008627124.1.
- L-Cystathionine + H2O -> 2-Oxobutanoate + L-Cysteine + Ammonium in the cytosol. Cystathionine g lyase (EC 4.4.1.1), encoded by WP_008629274.1 or WP_008631570.1.
- L-Cysteine + O Acetyl L homoserine -> Acetate + L-Cystathionine + H+ in the cytosol. Metb1 (EC 2.5.1.48), encoded by WP_008627917.1 or WP_008629274.1.
- L-Cysteine + O-Succinyl-L-homoserine -> L-Cystathionine + H+ + Succinate in the cytosol. O-succinylhomoserine lyase (L-cysteine) (EC 2.5.1.48), encoded by WP_008627917.1 or WP_008629274.1 or (WP_008629274.1 and WP_008630741.1).
- 5-Methyltetrahydrofolate + L-Homocysteine -> H+ + L-Methionine + 5,6,7,8-Tetrahydrofolate in the cytosol. Methionine synthase (EC 2.1.1.13), encoded by WP_040478624.1.
- ATP + H2O + L-Methionine -> S-Adenosyl-L-methionine + Phosphate + Diphosphate in the cytosol. Methionine adenosyltransferase (EC 2.5.1.6), encoded by WP_008624708.1 or WP_008626152.1.
- H2O + L-Methionine -> 2-Oxobutanoate + Ammonium + Methanethiol in the cytosol. Methionine g lyase (EC 4.4.1.11), encoded by WP_008624784.1.
- Hydrogen peroxide + L-Methionine -> H2O + L-Methionine Sulfoxide in the cytosol. Methionine oxidation (spontaneous), spontaneous (no gene).
- L-Methionine Sulfoxide + Reduced thioredoxin -> H2O + L-Methionine + Oxidized thioredoxin in the cytosol. L-methionine-S-oxide reductase (EC 1.8.4.14), encoded by WP_040478739.1 or (WP_008630120.1 and WP_040478739.1) or (WP_008631620.1 and WP_040478739.1).
- Hydrogen peroxide + L-Methionine -> H2O + L-methionine-R-sulfoxide in the cytosol. Methionine oxidation 2 (spontaneous), spontaneous (no gene).
- L-methionine-R-sulfoxide + Reduced thioredoxin -> H2O + L-Methionine + Oxidized thioredoxin in the cytosol. L-methionine-R-sulfoxide reductase (EC 1.8.4.14), encoded by WP_008630493.1 or (WP_008630120.1 and WP_008630493.1) or (WP_008630493.1 and WP_008631620.1) or (WP_008630493.1 and WP_040480568.1).
- 5-Methyltetrahydrofolate + L-Homocysteine -> L-Methionine + 5,6,7,8-Tetrahydrofolate in the cytosol. METS (EC 2.1.1.13), encoded by WP_040478624.1.
- S-Adenosyl-L-homocysteine + H2O -> Adenine + S-Ribosyl-L-homocysteine in the cytosol. S-adenosylhomocysteine nucleosidase (EC 3.2.2.9), encoded by WP_008627269.1.
- Acetyl-CoA + L-Homoserine <-> CoA + O Acetyl L homoserine in the cytosol. Homoserine O trans acetylase (EC 2.3.1.31), encoded by WP_008623674.1.
- Hydrogen sulfide + O Acetyl L homoserine -> Acetate + H+ + L-Homocysteine in the cytosol. O acetylhomoserine  thiol  lyase (EC 2.5.1.49), encoded by WP_008629274.1 or WP_040478660.1.
- L-Homoserine + Succinyl-CoA -> CoA + O-Succinyl-L-homoserine in the cytosol. Homoserine O-succinyltransferase (EC 2.3.1.46), no gene assigned.
- Hydrogen sulfide + O-Succinyl-L-homoserine -> H+ + L-Homocysteine + Succinate in the cytosol. O-succinylhomoserine lyase (H2S) (EC 2.5.1.48), encoded by WP_008627917.1 or WP_008629274.1.
- H2O + O-Succinyl-L-homoserine -> 2-Oxobutanoate + H+ + Ammonium + Succinate in the cytosol. O succinylhomoserine lyase  elimination   reversible (EC 4.2.99.9), encoded by WP_008627917.1 or WP_008629274.1 or (WP_008629274.1 and WP_008630741.1).